A KEGG organism pathway
Organism: Hylobates moloch (silvery gibbon) (Eukaryotes > Animals > Mammals > Primates)
Projected from a reference pathway through KEGG orthologs, so not all of it need apply to this organism.

Interactions and regulation (reference wiring, genes placed by orthology)
LAMA1/LAMA2 binds DAG1.
DAG1 binds DAG1.
DAG1 binds DMD (missing interaction).
DAG1 binds the complex of SGCD + SGCG/SGCZ + SGCB + SGCA/SGCE.
DMD binds ACTG1/ACTB (missing interaction).
CD55 indirectly activates FYN and ABL1/ABL2.
FYN activates CAV1 by phosphorylation.
ABL1/ABL2 activates RAC1 group (RAC1, RAC2, RAC3, 116480287 [RAC1]).
SSPN binds the complex of SGCD + SGCG/SGCZ + SGCB + SGCA/SGCE.
CAV3 binds NOS1.
NOS1 binds the complex of SNTA1 group (SNTA1, SNTB2, SNTB1, 116470609 [SNTB]) + DTNA + DMD.
CD40LG activates CD40.
CD80/CD86 activates CD28.
ICAM1 activates ITGAL/ITGB2.
CASP8 activates BID.
BID indirectly activates 116471160 [CYC] group (116471160 [CYC], 116476907 [CYC], 116809676 [CYC], 116811446 [CYC], 116812987 [CYC]).
116471160 [CYC] group activates CASP9.
CASP9 activates CASP3.

Genes
CASP3 (116466067): caspase-3 isoform X1 [K02187; EC 3.4.22.56]
CD40 (116461078): tumor necrosis factor receptor superfamily member 5 isoform X1 [K03160]
CD40LG (116812081): CD40 ligand [K03161]
EIF4G2 (116476511): translation initiation factor 4G [K03260]
EIF4G1 (116479899): translation initiation factor 4G [K03260]
EIF4G3 (116813035): translation initiation factor 4G [K03260]
CD55 (116457714): complement decay-accelerating factor isoform X3 [K04006]
116480287: ras-related C3 botulinum toxin substrate 1-like [K04392]
RAC1 (116810870): ras-related C3 botulinum toxin substrate 1 [K04392]
CASP8 (116810454): caspase-8 isoform X1 [K04398; EC 3.4.22.61]
CASP9 (116812958): caspase-9 isoform X1 [K04399; EC 3.4.22.62]
CCND1 (116469117): G1/S-specific cyclin-D1 [K04503]
BID (116459453): BH3-interacting domain death agonist [K04726]
CD80 (116466907): T-lymphocyte activation antigen CD80 isoform X1 [K05412]
CD86 (116466874): T-lymphocyte activation antigen CD86 isoform X1 [K05413]
LAMA1 (116468730): laminin subunit alpha-1 [K05637]
LAMA2 (116476913): laminin subunit alpha-2 [K05637]
ACTG1 (116483336): actin, cytoplasmic 2 [K05692]
ACTB (116810841): actin, cytoplasmic 1 [K05692]
FYN (116471050): tyrosine-protein kinase Fyn isoform X1 [K05703; EC 2.7.10.2]
ITGAL (116470180): integrin alpha-L [K05718]
DAG1 (116473457): dystroglycan 1 [K06265]
CAV1 (116814268): caveolin-1 isoform X1 [K06278]
ITGB2 (116482555): integrin beta-2 isoform X1 [K06464]
CD28 (116810408): T-cell-specific surface glycoprotein CD28 isoform X1 [K06470]
ICAM1 (116478438): intercellular adhesion molecule 1 [K06490]
ABL1 (116475772): tyrosine-protein kinase ABL1 isoform X1 [K06619; EC 2.7.10.2]
116459773: saoe class I histocompatibility antigen, A alpha chain-like [K06751]
116460053: patr class I histocompatibility antigen, A-126 alpha chain [K06751]
116460055: patr class I histocompatibility antigen, alpha chain E isoform X1 [K06751]
116460058: patr class I histocompatibility antigen, CH28 alpha chain [K06751]
116460103: class I histocompatibility antigen, Gogo-B*0102 alpha chain isoform X1 [K06751]
116460144: HLA class II histocompatibility antigen, DO alpha chain [K06752]
116460248: HLA class II histocompatibility antigen, DP alpha 1 chain [K06752]
116460249: HLA class II histocompatibility antigen, DP beta 1 chain [K06752]
116460315: HLA class II histocompatibility antigen, DQ beta 1 chain isoform X2 [K06752]
116460316: HLA class II histocompatibility antigen, DRB1 beta chain [K06752]
116460317: HLA class II histocompatibility antigen, DQ alpha 2 chain-like [K06752]
116460318: HLA class II histocompatibility antigen, DQ alpha 1 chain-like [K06752]
116460319: HLA class II histocompatibility antigen, DR alpha chain [K06752]
116460327: HLA class II histocompatibility antigen, DQ alpha 2 chain [K06752]
116460328: HLA class II histocompatibility antigen, DQ beta 2 chain isoform X1 [K06752]
116460329: HLA class II histocompatibility antigen, DM beta chain [K06752]
116460331: HLA class II histocompatibility antigen, DM alpha chain [K06752]
116460420: HLA class II histocompatibility antigen, DO beta chain isoform X1 [K06752]
CXADR (116481768): coxsackievirus and adenovirus receptor [K06788]
PRF1 (116459011): perforin-1 [K07818]
RAC2 (116458566): ras-related C3 botulinum toxin substrate 2 [K07860]
RAC3 (116483790): ras-related C3 botulinum toxin substrate 3 [K07861]
116471160: cytochrome c [K08738]
116476907: cytochrome c [K08738]
116809676: cytochrome c [K08738]
116811446: cytochrome c [K08738]
116812987: cytochrome c [K08738]
ABL2 (116473180): tyrosine-protein kinase ABL2 isoform X1 [K08887; EC 2.7.10.2]
DMD (116811023): dystrophin [K10366]
SGCD (116471762): delta-sarcoglycan [K12563]
SGCG (116467156): gamma-sarcoglycan [K12564]
SGCA (116474650): alpha-sarcoglycan [K12565]
SGCB (116467295): beta-sarcoglycan [K12566]
CAV3 (116466693): caveolin-3 [K12959]
NOS1 (116477857): nitric oxide synthase 1 isoform X2 [K13240; EC 1.14.13.39]
116484632: myosin heavy chain 6/7 [K17751]
116484703: myosin heavy chain 6/7 [K17751]
SSPN (116472792): sarcospan [K22194]
SNTA1 (116460838): alpha-syntrophin [K24063]
116470609: beta-syntrophin [K24064]
SNTB2 (116470611): beta-syntrophin [K24064]
SNTB1 (116813556): beta-syntrophin [K24064]
DTNA (116468618): dystrobrevin alpha [K26998]
SGCE (116814094): epsilon-sarcoglycan [K27061]
SGCZ (116473790): zeta-sarcoglycan [K27062]

This pathway is Viral myocarditis - Hylobates moloch (silvery gibbon).
KEGG pathway hmh05416
Class: Human Diseases > Cardiovascular disease

Myocarditis is a cardiac disease associated with inflammation and injury of the myocardium. It results from various etiologies, both noninfectious and infectious, but coxsackievirus B3 (CVB3) is still considered the dominant etiological agent. Myocarditis may be caused by direct cytopathic effects of virus, a pathologic immune response to persistent virus, or autoimmunity triggered by the viral infection. The virus enters the myocyte through internalization of the coxsackie-adenoviral receptor (CAR) and its coreceptor, decay-accelerating factor (DAF). Viral proteases cleave various proteins in the host cell. One example is viral protease 2A, which cleaves eukaryote initiation factor 4G (eIF4G) and the dystrophin protein, resulting in a complete shutdown of cap-dependent RNA translation and cytoskeletal destruction in infected cardiomyocytes, respectively. CVB3 also cleaves the member of the Bcl-2 family Bid, leading to apoptosis. CVB3 infection also induces the cleavage of cyclin D protein through a proteasome-dependent pathway, leading to the host cell-growth arrest. Viral infection and necrosis of myocytes may lead to the release of intracellular antigens, resulting in activation of self-reactive T cells. CVB infection is a significant cause of dilated cardiomyopathy (DCM) as well as myocarditis. Epidemiologically, myocarditis underlies a significant portion of patients with DCM.
